L-tryptophan biosynthesis in Epilithonimonas xixisoli

Class: Amino-acid biosynthesis. Proteins placed by automatic annotation (unreviewed entries).

Sub-pathway: L-tryptophan from chorismate
Step 2 of 5: anthranilate phosphoribosyltransferase (EC 2.4.2.18). Genes: trpD (B0I22_0608, A0A4R8IIQ6)
  N-(5-phospho-beta-D-ribosyl)anthranilate + diphosphate = 5-phospho-alpha-D-ribose 1-diphosphate + anthranilate [RHEA:11768]
Step 3 of 5: phosphoribosylanthranilate isomerase (EC 5.3.1.24). Genes: trpF (B0I22_0605, A0A4R8IDH6)
  N-(5-phospho-beta-D-ribosyl)anthranilate = 1-(2-carboxyphenylamino)-1-deoxy-D-ribulose 5-phosphate [RHEA:21540]
Step 4 of 5: indole-3-glycerol-phosphate synthase (EC 4.1.1.48). Genes: trpC (B0I22_0606, A0A4R8I914)
  1-(2-carboxyphenylamino)-1-deoxy-D-ribulose 5-phosphate + H(+) = (1S,2R)-1-C-(indol-3-yl)glycerol 3-phosphate + CO2 + H2O [RHEA:23476]
Step 5 of 5: tryptophan synthase (EC 4.2.1.20). Genes: trpA (B0I22_0603, A0A4R8I9Y6), trpB (B0I22_0604, A0A4R8IHW6)
  (1S,2R)-1-C-(indol-3-yl)glycerol 3-phosphate + L-serine = D-glyceraldehyde 3-phosphate + L-tryptophan + H2O [RHEA:10532]
